L-methionine biosynthesis via salvage pathway in Larkinella rosea

Class: Amino-acid biosynthesis. Proteins placed by automatic annotation (unreviewed entries).

Other members. Genes: EHT25_17280 (A0A3P1BMG9), EHT25_17220 (A0A3P1BP03)
